DNA damage response > DNA-protein crosslink (DPC) repair > tyrosyl-DNA phosphodiesterase (TDP1)
Vanilla planifolia, MapMan bin assignment (PLAZA 5.0)

Identifier: 14.10.1
Parent bin: DNA damage response > DNA-protein crosslink (DPC) repair

Genes assigned to this bin (2):
- HPP92_017615
- HPP92_017616
